# Cell wall > cutin and suberin > cuticular lipid formation > alkane-forming pathway > CER1-CER3 alkane-forming complex > CER1 aldehyde decarbonylase component

Organism: Ostreococcus lucimarinus
Source: MapMan bin assignment (Mercator4 X4, Ensembl Plants 39)

Genes assigned to this bin (1):
- OSTLU_26403 (hypothetical protein)

Identifier: 21.9.1.7.1.1
Parent bin: Cell wall > cutin and suberin > cuticular lipid formation > alkane-forming pathway > CER1-CER3 alkane-forming complex
